Tetrahydrofolate interconversion in Elachura formosa

Class: One-carbon metabolism. Proteins placed by automatic annotation (unreviewed entries).

Member: glycine hydroxymethyltransferase (EC 2.1.2.1). Genes: Shmt1 (ELAFOR_R14064, A0A851USE1)
  (6R)-5,10-methylene-5,6,7,8-tetrahydrofolate + glycine + H2O = (6S)-5,6,7,8-tetrahydrofolate + L-serine [RHEA:15481]
Member: methylenetetrahydrofolate reductase (NADPH) (EC 1.5.1.53); methylenetetrahydrofolate reductase [NAD(P)H] (EC 1.5.1.20). Genes: Mthfr (ELAFOR_R11861, A0A851U6M0)
  (6S)-5-methyl-5,6,7,8-tetrahydrofolate + NADP(+) = (6R)-5,10-methylene-5,6,7,8-tetrahydrofolate + NADPH + H(+) [RHEA:19817]
Member: methenyltetrahydrofolate cyclohydrolase (EC 3.5.4.9); formate--tetrahydrofolate ligase (EC 6.3.4.3). Genes: Mthfd1 (ELAFOR_R04636, A0A851U1B6)
  (6R)-5,10-methenyltetrahydrofolate + H2O = (6R)-10-formyltetrahydrofolate + H(+) [RHEA:23700]
  (6S)-5,6,7,8-tetrahydrofolate + formate + ATP = (6R)-10-formyltetrahydrofolate + ADP + phosphate [RHEA:20221]
Other members. Genes: Mthfd1l (ELAFOR_R01018, A0A851UCV0)
